Organism: Cenchrus purpureus
Source: MapMan bin assignment (PLAZA 5.0)

Genes assigned to this bin (9):
GWHGAORA004086, GWHGAORA029368, GWHGAORA029369, GWHGAORA029370, GWHGAORA034020, GWHGAORA040864, GWHGAORA040917, GWHGAORA057104, GWHGAORA057105

MapMan bin: Phytohormone action > signalling peptides > NCRP (non-cysteine-rich-peptide) category > PIP/PIPL-peptide activity > PIP/PIPL-precursor polypeptide
Identifier: 11.10.1.1.1
Parent bin: Phytohormone action > signalling peptides > NCRP (non-cysteine-rich-peptide) category > PIP/PIPL-peptide activity
